L-phenylalanine degradation in Camellia sinensis var. sinensis

Class: Amino-acid degradation. Proteins placed by automatic annotation (unreviewed entries).

Sub-pathway: acetoacetate and fumarate from L-phenylalanine
Step 4 of 6: homogentisate 1,2-dioxygenase (EC 1.13.11.5). Genes: TEA_007714 (A0A4V3WJZ1)
  homogentisate + O2 = 4-maleylacetoacetate + H(+) [RHEA:15449]
Step 6 of 6: fumarylacetoacetase (EC 3.7.1.2). Genes: TEA_014962 (A0A4S4E6N6), TEA_003914 (A0A4S4E8D2)
  4-fumarylacetoacetate + H2O = acetoacetate + fumarate + H(+) [RHEA:10244]
